Organism: Cellulosilyticum lentocellum DSM 5427, genome GCF_000178835.2 (Clostridia); 3 of 12 orthologous groups of one pathway present.

- CpaE, Flp/Tad pilus assembly ATPase CpaE/TadZ, contains N-terminal REC/TadZ_N domain (COG4963): CLOLE_RS18900 (WP_013658723.1, 445 aa)
- CpaF, Flp/Tad pilus assembly ATPase CpaF/TadA (COG4962): CLOLE_RS18885 (WP_013658720.1, 491 aa)
- TadD, Flp/Tad pilus assembly pilotin TadD, contains TPR repeats (COG5010): CLOLE_RS00580 (WP_013655150.1, 506 aa)
Not found in this genome: CpaA (COG4960), CpaB (COG3745), CpaC (COG4964), Flp (COG3847), RcpB (COG6008), TadB (COG4965), TadC (COG2064), TadE (COG4961), TadF (COG6007)

Pathway or system: Flp/Tad pili.
